GDP-L-fucose biosynthesis II (from L-fucose)

Organism: Zea mays CML103
Source: MaizeGDB_E2P2_CML103 E2P2 pathway table (computationally predicted pathway/genome database)

Reactions in order:
1. L-fucopyranose + ATP => β-L-fucose 1-phosphate + ADP + H+ (EC 2.7.1.52; FUCOKINASE-RXN)
   enzyme: fucokinase, encoded by Zm00021ab001030
2. H+ + β-L-fucose 1-phosphate + GTP => GDP-β-L-fucose + diphosphate (EC 2.7.7.30; 2.7.7.30-RXN)
   enzyme: fucose-1-phosphate guanylyltransferase, encoded by Zm00021ab001030

Genes (1): Zm00021ab001030

Identifier: PWY-6
Synonyms: GDP-L-fucose biosynthesis (salvage pathway)
Pathway class: GDP-sugar Biosynthesis
Evidence in the reference record: author statement, experimental
References: PMID 5704313

Summary (from the reference record of this pathway):
General Information: L-Fucose is an important monosaccharide found in a diverse array of organisms. It is a carbohydrate component of bacterial lipopolysaccharides, mammalian and plant glycoproteins (such as the human antigenic glycoproteins or glycolipids of erythrocyte membranes) and various plant cell wall polysaccharides. It is found in xyloglucans and rhamnogalacturonans I and II. Fucosylation is performed by fucosyltransferases which require the activated form GDP-L-fucose (GDP-Fuc) as the donor substrate. The formation of UDP-Fuc occurs via two routes: a) a salvage pathway leading to the formation of UDP-Fuc from free L-fucose (this pathway), and b) a de novo synthesis route from GDP-D-mannose (GDP-L-fucose biosynthesis I (from GDP-D-mannose)). In plants, biosynthesis of GDP-L-fucose is thought to occur mainly through de novo synthesis. The primary role of the sugar salvage pathways is presumed to be in the recycling of sugars derived from the turnover of macromolecules such as polysaccharides, galactolipids and proteoglycans, which have sugar components. Although the presence of GDP-L-fucose pyrophosphorylase activity in sycamore cell cultures and corn roots has been suggested [PMID 5704313, 646802] no enzyme of this pathway have yet been described in plants.
